TBXA2R: predicted functional interactions
Reactome functional interaction network. Organism: Homo sapiens.

- TBXA2R has a predicted functional interaction (classifier score) with GNAS (0.89), PTGIR (0.96).